Organism: Sistotremastrum suecicum HHB10207 ss-3. Proteins placed by automatic annotation (unreviewed entries).

Sub-pathway: L-tryptophan from chorismate
Step 4 of 5: indole-3-glycerol-phosphate synthase (EC 4.1.1.48); phosphoribosylanthranilate isomerase (EC 5.3.1.24); anthranilate synthase (EC 4.1.3.27). Genes: SISSUDRAFT_1041939 (A0A166GUA4)
  1-(2-carboxyphenylamino)-1-deoxy-D-ribulose 5-phosphate + H(+) = (1S,2R)-1-C-(indol-3-yl)glycerol 3-phosphate + CO2 + H2O [RHEA:23476]
  N-(5-phospho-beta-D-ribosyl)anthranilate = 1-(2-carboxyphenylamino)-1-deoxy-D-ribulose 5-phosphate [RHEA:21540]
  chorismate + L-glutamine = anthranilate + pyruvate + L-glutamate + H(+) [RHEA:21732]
Step 5 of 5: tryptophan synthase (EC 4.2.1.20). Genes: SISSUDRAFT_1045244 (A0A166EM50)
  (1S,2R)-1-C-(indol-3-yl)glycerol 3-phosphate + L-serine = D-glyceraldehyde 3-phosphate + L-tryptophan + H2O [RHEA:10532]

Not placed at a step:
Other members. Genes: SISSUDRAFT_1057127 (A0A166IW79)

Pathway: L-tryptophan biosynthesis (amino-acid biosynthesis) in Sistotremastrum suecicum HHB10207 ss-3.
